A KEGG organism pathway
Organism: Rhinolophus ferrumequinum (greater horseshoe bat) (Eukaryotes > Animals > Mammals > Chiroptera)
Projected from a reference pathway through KEGG orthologs, so not all of it need apply to this organism.

Reaction sequence 1 (genes listed for only part of it):
1. 4-Hydroxybenzoate + all-trans-Polyprenyl diphosphate => 4-Hydroxy-3-polyprenylbenzoate. all-trans-Polyprenyl diphosphate + 4-Hydroxybenzoate <=> 4-Hydroxy-3-polyprenylbenzoate + Diphosphate (R05000, EC 2.5.1.39). Catalysed by 4-hydroxybenzoate polyprenyltransferase: COQ2 (117022655).
2. 4-Hydroxy-3-polyprenylbenzoate => 3,4-Dihydroxy-5-polyprenylbenzoate. 4-Hydroxy-3-polyprenylbenzoate + 2 Reduced [2Fe-2S] ferredoxin + Oxygen + 2 H+ <=> 3,4-Dihydroxy-5-polyprenylbenzoate + 2 Oxidized [2Fe-2S] ferredoxin + H2O (R08770, EC 1.14.15.45). Catalysed by 4-hydroxy-3-polyprenylbenzoate 5-hydroxylase / 2-methoxy-6-polyprenylphenol 4-hydroxylase: COQ6 (117023798).
3. 3,4-Dihydroxy-5-polyprenylbenzoate => 3-Methoxy-4-hydroxy-5-polyprenylbenzoate. 3,4-Dihydroxy-5-polyprenylbenzoate + S-Adenosyl-L-methionine <=> 3-Methoxy-4-hydroxy-5-polyprenylbenzoate + S-Adenosyl-L-homocysteine (R08771, EC 2.1.1.114). Catalysed by polyprenyldihydroxybenzoate methyltransferase / 3-demethylubiquinol 3-O-methyltransferase: COQ3 (117020858).
4. 3-Methoxy-4-hydroxy-5-polyprenylbenzoate => 2-Polyprenyl-6-methoxyphenol. 3-Methoxy-4-hydroxy-5-polyprenylbenzoate <=> 2-Polyprenyl-6-methoxyphenol + CO2 (R08772, EC 4.1.1.130). Catalysed by 4-hydroxy-3-methoxy-5-polyprenylbenzoate decarboxylase: COQ4 (117031941).
5. 2-Polyprenyl-6-methoxyphenol => 2-Methoxy-6-all-trans-polyprenyl-1,4-benzoquinol. 2-Polyprenyl-6-methoxyphenol + 2 Reduced [2Fe-2S] ferredoxin + Oxygen + 2 H+ <=> 2-Methoxy-6-all-trans-polyprenyl-1,4-benzoquinol + 2 Oxidized [2Fe-2S] ferredoxin + H2O (R13426, EC 1.14.15.46). Catalysed by 4-hydroxy-3-polyprenylbenzoate 5-hydroxylase / 2-methoxy-6-polyprenylphenol 4-hydroxylase: COQ6.
6. 2-Methoxy-6-all-trans-polyprenyl-1,4-benzoquinol => 5-Methoxy-2-methyl-3-(all-trans-polyprenyl)benzene-1,4-diol. S-Adenosyl-L-methionine + 2-Methoxy-6-all-trans-polyprenyl-1,4-benzoquinol <=> S-Adenosyl-L-homocysteine + 5-Methoxy-2-methyl-3-(all-trans-polyprenyl)benzene-1,4-diol (R09737, EC 2.1.1.201). Catalysed by 2-methoxy-6-polyprenyl-1,4-benzoquinol methylase: COQ5 (117017195).
7. 5-Methoxy-2-methyl-3-(all-trans-polyprenyl)benzene-1,4-diol <=> 2-Polyprenyl-3-methyl-6-methoxy-1,4-benzoquinone. Reaction R13456. No gene is listed for this step.
8. 2-Polyprenyl-3-methyl-6-methoxy-1,4-benzoquinone => 2-Polyprenyl-3-methyl-5-hydroxy-6-methoxy-1,4-benzoquinone. 2-Polyprenyl-3-methyl-6-methoxy-1,4-benzoquinone + NADH + Oxygen <=> 2-Polyprenyl-3-methyl-5-hydroxy-6-methoxy-1,4-benzoquinone + NAD+ + H2O (R13408, EC 1.14.13.253). Catalysed by 3-demethoxyubiquinone 3-hydroxylase (NADH): COQ7 (117019767).
9. 2-Polyprenyl-3-methyl-5-hydroxy-6-methoxy-1,4-benzoquinone <=> Ubiquinone. 2-Polyprenyl-3-methyl-5-hydroxy-6-methoxy-1,4-benzoquinone + S-Adenosyl-L-methionine <=> Ubiquinone + S-Adenosyl-L-homocysteine (R08781, EC 2.1.1.64). Catalysed by polyprenyldihydroxybenzoate methyltransferase / 3-demethylubiquinol 3-O-methyltransferase: COQ3.

Further reactions:
- 5-Methoxy-2-methyl-3-(all-trans-polyprenyl)benzene-1,4-diol => 3-Demethylubiquinol. 5-Methoxy-2-methyl-3-(all-trans-polyprenyl)benzene-1,4-diol + Reduced acceptor + Oxygen <=> 3-Demethylubiquinol + Acceptor + H2O (R12067, EC 1.14.99.60). Catalysed by 3-demethoxyubiquinol 3-hydroxylase: COQ7.
- Phylloquinol => Vitamin K1 epoxide. Gla protein + Vitamin K1 epoxide + H2O <=> Gla protein precursor + Phylloquinol + CO2 + Oxygen (R05144, EC 4.1.1.90). Catalysed by vitamin K-dependent gamma-carboxylase: GGCX (117032921).
- Vitamin K1 epoxide => Phylloquinone. Phylloquinone + Oxidized dithiothreitol + H2O <=> Vitamin K1 epoxide + Dithiothreitol (R03511, EC 1.17.4.4). Catalysed by vitamin-K-epoxide reductase (warfarin-sensitive): VKORC1 (117019671), VKORC1L1 (117025035).
- Phylloquinone => Phylloquinol. Phylloquinone + NADH + H+ <=> Phylloquinol + NAD+ (R03816, EC 1.6.5.2). Catalysed by NAD(P)H dehydrogenase (quinone): NQO1 (117034265).
- Links 2-Polyprenyl-3-methyl-6-methoxy-1,4-benzoquinone and 2-Polyprenyl-3-methyl-5-hydroxy-6-methoxy-1,4-benzoquinone. 2-Polyprenyl-3-methyl-6-methoxy-1,4-benzoquinone + Reduced acceptor + Oxygen <=> 2-Polyprenyl-3-methyl-5-hydroxy-6-methoxy-1,4-benzoquinone + Acceptor + H2O (R08775, EC 1.14.13.-). Catalysed by 3-demethoxyubiquinol 3-hydroxylase: COQ7.
- Menaquinol => 2,3-Epoxymenaquinone. 2,3-Epoxymenaquinone + Gla protein + H2O <=> Menaquinol + Gla protein precursor + CO2 + Oxygen (R09991, EC 4.1.1.90). Catalysed by vitamin K-dependent gamma-carboxylase: GGCX.
- 2,3-Epoxymenaquinone => Menaquinone. 2,3-Epoxymenaquinone + Dithiothreitol <=> Menaquinone + Oxidized dithiothreitol + H2O (R09992, EC 1.17.4.4). Catalysed by vitamin-K-epoxide reductase (warfarin-sensitive): VKORC1, VKORC1L1.
- Menaquinone => Menaquinol. Menaquinone + H+ + NADH <=> Menaquinol + NAD+ (R02964, EC 1.6.5.2). Catalysed by NAD(P)H dehydrogenase (quinone): NQO1.
- L-Tyrosine => 3-(4-Hydroxyphenyl)pyruvate. L-Tyrosine + 2-Oxoglutarate <=> 3-(4-Hydroxyphenyl)pyruvate + L-Glutamate (R00734, EC 2.6.1.5). Catalysed by tyrosine aminotransferase: TAT (117035251).
- 3-(4-Hydroxyphenyl)pyruvate => Homogentisate. 3-(4-Hydroxyphenyl)pyruvate + Oxygen <=> Homogentisate + CO2 (R02521, EC 1.13.11.27). Catalysed by 4-hydroxyphenylpyruvate dioxygenase: HPD (117017865).
- 2-Hexaprenyl-3-methyl-5-hydroxy-6-methoxy-1,4-benzoquinone => Ubiquinone. 2-Hexaprenyl-3-methyl-5-hydroxy-6-methoxy-1,4-benzoquinone + S-Adenosyl-L-methionine <=> Ubiquinone-6 + S-Adenosyl-L-homocysteine (R02175, EC 2.1.1.64). Catalysed by polyprenyldihydroxybenzoate methyltransferase / 3-demethylubiquinol 3-O-methyltransferase: COQ3.
- S-Adenosyl-L-methionine + 3-Demethylubiquinone-9 <=> S-Adenosyl-L-homocysteine + Ubiquinone-9 (R07235, EC 2.1.1.64). Catalysed by polyprenyldihydroxybenzoate methyltransferase / 3-demethylubiquinol 3-O-methyltransferase: COQ3.
- 2-Polyprenyl-6-methoxyphenol + Oxygen <=> 2-Polyprenyl-6-methoxy-1,4-benzoquinone + H2O (R08773, EC 1.14.13.-). Catalysed by 4-hydroxy-3-polyprenylbenzoate 5-hydroxylase / 2-methoxy-6-polyprenylphenol 4-hydroxylase: COQ6.
- 2-Polyprenyl-6-methoxy-1,4-benzoquinone + S-Adenosyl-L-methionine <=> 2-Polyprenyl-3-methyl-6-methoxy-1,4-benzoquinone + S-Adenosyl-L-homocysteine (R08774). Catalysed by 2-methoxy-6-polyprenyl-1,4-benzoquinol methylase: COQ5.

This pathway is Ubiquinone and other terpenoid-quinone biosynthesis - Rhinolophus ferrumequinum (greater horseshoe bat).
KEGG pathway rfq00130
Class: Metabolism > Metabolism of cofactors and vitamins

Modules complete in this genome:
- Ubiquinone biosynthesis, eukaryotes, 4-hydroxybenzoate + polyprenyl-PP => ubiquinone (M00128)
